A KEGG organism pathway
Organism: Fusobacterium mortiferum (Prokaryotes > Bacteria > Fusobacteriota > Fusobacterium)
Derived from the reference map by orthology, which does not show that the pathway is active here.

Genes
* pnp (C4N19_07815): polyribonucleotide nucleotidyltransferase [K00962; EC 2.7.7.8]
* C4N19_12700: crossover junction endodeoxyribonuclease RuvC [K01159; EC 3.1.21.10]
* C4N19_08630: replicative DNA helicase [K02314; EC 5.6.2.3]
* C4N19_06610: DNA helicase [K02315]
* C4N19_01845: DNA primase [K02316; EC 2.7.7.101]
* C4N19_01425: DNA polymerase III subunit alpha [K02337; EC 2.7.7.7]
* dnaN (C4N19_07780): DNA polymerase III subunit beta [K02338; EC 2.7.7.7]
* dnaN (C4N19_07865): DNA polymerase III subunit beta [K02338; EC 2.7.7.7]
* C4N19_10250: hypothetical protein [K02340; EC 2.7.7.7]
* C4N19_02265: ATPase [K02341; EC 2.7.7.7]
* C4N19_08615: DNA polymerase III subunit gamma/tau [K02343; EC 2.7.7.7]
* C4N19_11320: exonuclease sbcCD subunit D [K03547]
* C4N19_04780: Holliday junction branch migration DNA helicase RuvB [K03551; EC 5.6.2.4]
* recA (C4N19_03275): recombination protein RecA [K03553]
* recA (C4N19_13075): recombination protein RecA [K03553]
* recO (C4N19_13400): DNA repair protein RecO (recombination protein O) [K03584]
* recN (C4N19_03775): DNA repair protein RecN (Recombination protein N) [K03631]
* recQ (C4N19_07655): DNA helicase RecQ [K03654; EC 5.6.2.4]
* C4N19_01095: hypothetical protein [K03655; EC 5.6.2.4]
* C4N19_02975: HTH domain-containing protein [K03655; EC 5.6.2.4]
* C4N19_06165: DNA helicase RecG [K03655; EC 5.6.2.4]
* C4N19_05535: ATP-dependent helicase [K03657; EC 5.6.2.4]
* C4N19_10235: ATP-dependent helicase [K03657; EC 5.6.2.4]
* C4N19_12520: AAA family ATPase [K03657; EC 5.6.2.4]
* polC (C4N19_10880): PolC-type DNA polymerase III [K03763; EC 2.7.7.7]
* priA (C4N19_00075): primosomal protein N' [K04066; EC 5.6.2.4]
* recJ (C4N19_12200): single-stranded-DNA-specific exonuclease [K07462; EC 3.1.-.-]
* recJ (C4N19_13145): single-stranded-DNA-specific exonuclease [K07462; EC 3.1.-.-]

This pathway is Homologous recombination - Fusobacterium mortiferum.
KEGG pathway fmo03440
Class: Genetic Information Processing > Replication and repair
